Organism: Kerstersia gyiorum. Proteins placed by automatic annotation (unreviewed entries).

Sub-pathway: protoheme from protoporphyrin-IX
Step 1 of 1: protoporphyrin ferrochelatase (EC 4.98.1.1); coproporphyrin ferrochelatase (EC 4.99.1.9). Genes: hemH (AAV32_14920, A0A171KPG4)
  heme b + 2 H(+) = protoporphyrin IX + Fe(2+) [RHEA:22584]
  Fe-coproporphyrin III + 2 H(+) = coproporphyrin III + Fe(2+) [RHEA:49572]

Pathway: protoheme biosynthesis (porphyrin-containing compound metabolism) in Kerstersia gyiorum.
